One subsystem of Path2Models BMID000000142062, a genome-scale metabolic model of Xanthomonas axonopodis Xac29-1: 5 reactions and 3 genes.
The model assigns no subsystems; reactions are grouped by the KEGG pathway of their KEGG reaction, so a group may be only a fragment of its pathway. Arrows are two-way because the pipeline did not curate directions.

reaction | equation | compartment | EC | gene rule | PMID
MNXR17586_i | H2O + MNXM9283 <-> N-Acetylgalactosamine + MNXM9321 | intracellular | 3.2.1.35 | XAC29_19935 | -
MNXR60523_i | H2O + MNXM7898 <-> MNXM9321 + N-Acetylgalactosamine 4-sulfate | intracellular | 3.2.1.35 | XAC29_19935 | -
R07809_c | H2O + MNXM9280 <-> N-acetyl-D-galactosamine + MNXM9325 | intracellular | 3.2.1.52 | XAC29_15635 | -
R07810_c | H2O + MNXM7904 <-> N-acetyl-D-galactosamine + MNXM9325 | intracellular | 3.2.1.52 | XAC29_15635 | -
R07816_c | H2O + MNXM9324 <-> N-acetyl-D-glucosamine + MNXM9329 | intracellular | 3.2.1.50 | XAC29_03605 | -

Subsystem: Glycosaminoglycan degradation